N-acetylmuramate degradation in Tenacibaculum adriaticum

Class: Amino-sugar metabolism. Proteins placed by automatic annotation (unreviewed entries).

Member: N-acetylmuramic acid 6-phosphate etherase (EC 4.2.1.126). Genes: murQ (C7447_10510, A0A5S5DM35)
  N-acetyl-D-muramate 6-phosphate + H2O = N-acetyl-D-glucosamine 6-phosphate + (R)-lactate [RHEA:26410]
